Carbohydrate-active enzymes of one genome, by CAZy family (locus or protein name [GenBank protein]).
Glycoside Hydrolases (GH) in 40 proteins; GlycosylTransferases (GT) in 51 proteins; Carbohydrate Esterases (CE) in 6 proteins; Carbohydrate-Binding Modules (CBM) in 4 proteins

GH1 (1): AAT18_15000 [AKE92591.1]
GH3 (1): AAT18_22470 [AKE91547.1]
GH13 (5): AAT18_13910 [AKE90159.1]; AAT18_10320 [AKE89562.1]; AAT18_10845 [AKE92502.1]; AAT18_15125 [AKE90349.1]; AAT18_05955 [AKE88849.1]
GH15 (4): AAT18_15945 [AKE92615.1]; AAT18_21405 [AKE91376.1]; AAT18_03680 [AKE88469.1]; AAT18_16155 [AKE90515.1]
GH23 (1): AAT18_20635 [AKE91258.1]
GH26 (1): AAT18_12695 [AKE92537.1]
GH43 (1): AAT18_03045 [AKE88365.1]
GH57 (1): AAT18_16495 [AKE90569.1]
GH63 (1): AAT18_26360 [AKE92191.1]
GH65 (3): AAT18_10625 [AKE89608.1]; AAT18_03750 [AKE92331.1]; AAT18_02825 [AKE88328.1]
GH76 (1): AAT18_20540 [AKE91243.1]
GH77 (1): AAT18_09805 [AKE89477.1]
GH178 (1): AAT18_05400 [AKE92363.1]
GH183 (4): AAT18_24535 [AKE91883.1]; AAT18_26555 [AKE92223.1]; AAT18_02640 [AKE88301.1]; AAT18_22400 [AKE91534.1]
GHnc (11): AAT18_02295 (fragment) [AKE88242.1]; AAT18_13885 (fragment) [AKE90156.1]; AAT18_21160 [AKE91335.1]; AAT18_07165 [AKE89052.1]; AAT18_06095 [AKE88876.1]; AAT18_21060 [AKE91326.1]; AAT18_19415 [AKE91053.1]; AAT18_08455 (fragment) [AKE89269.1]; AAT18_07585 [AKE92419.1]; AAT18_07695 [AKE89135.1]; AAT18_08240 [AKE89232.1]
GT1 (1): AAT18_11920 [AKE89825.1]
GT2 (15): AAT18_17255 [AKE90692.1]; AAT18_07385 [AKE89088.1]; AAT18_01645 [AKE88140.1]; AAT18_01470 [AKE88113.1]; AAT18_01630 [AKE88137.1]; AAT18_07475 [AKE89099.1]; AAT18_15430 [AKE90401.1]; AAT18_12685 [AKE89951.1]; AAT18_01620 [AKE88136.1]; AAT18_05965 [AKE88851.1]; AAT18_07420 [AKE89094.1]; AAT18_01615 [AKE92284.1]; AAT18_18445 [AKE90887.1]; AAT18_13945 [AKE90165.1]; AAT18_21050 [AKE91325.1]
GT4 (14): AAT18_15510 [AKE90414.1]; AAT18_19425 [AKE91055.1]; AAT18_12460 [AKE89910.1]; AAT18_07400 [AKE89091.1]; AAT18_19045 [AKE90987.1]; AAT18_01450 [AKE92278.1]; AAT18_04685 [AKE88636.1]; AAT18_07460 [AKE89097.1]; AAT18_05390 [AKE88755.1]; AAT18_22510 [AKE91555.1]; AAT18_20980 [AKE91314.1]; AAT18_16500 [AKE90570.1]; AAT18_23145 [AKE91656.1]; AAT18_08420 [AKE89264.1]
GT20 (2): AAT18_04295 [AKE88572.1]; AAT18_14845 [AKE90304.1]
GT26+GT2 (1): AAT18_07415 [AKE89093.1]
GT28 (1): AAT18_15350 [AKE90388.1]
GT35 (1): AAT18_10325 [AKE89563.1]
GT39 (1): AAT18_07080 [AKE89041.1]
GT51 (3): AAT18_26040 [AKE92132.1]; AAT18_25975 [AKE92122.1]; AAT18_03165 [AKE88383.1]
GT53 (2): AAT18_01545 [AKE88126.1]; AAT18_01540 [AKE88125.1]
GT81 (1): AAT18_08400 [AKE89260.1]
GT83 (1): AAT18_01635 (fragment) [AKE88138.1]
GT85 (1): AAT18_01570 [AKE92281.1]
GT87 (2): AAT18_24550 [AKE91886.1]; AAT18_08260 (fragment) [AKE89236.1]
GT89 (1): AAT18_01485 [AKE88116.1]
GT119 (2): AAT18_15355 [AKE90389.1]; AAT18_00210 [AKE92249.1]
GTnc (1): AAT18_20975 [AKE91313.1]
CE1 (3): AAT18_05850 [AKE88833.1]; AAT18_01490 [AKE92279.1]; AAT18_01495 [AKE88117.1]
CE4 (1): AAT18_02355 [AKE88253.1]
CE14 (2): AAT18_07710 [AKE92420.1]; AAT18_08285 [AKE92430.1]
CBM48+GH13 (3): AAT18_16555 (fragment) [AKE92632.1]; AAT18_15120 [AKE90348.1]; AAT18_15220 [AKE90366.1]
CBM50 (1): AAT18_20685 [AKE91263.1]

Together, these records describe Rhodococcus aetherivorans IcdP1.